Organism: Rattus norvegicus (translated from human by orthology)
Evidence: text mining, prediction, high-throughput screens or automatic expansion of pathway diagrams; not curated as such by hand

Text-mined or predicted regulation:
- A6JJR8 acts on [this gene product] [NetworKIN; PMID 17570479]
- Cdk1 (Cyclin-dependent kinase 1) acts on [this gene product] [NetworKIN; PMID 17570479]
- Cdk2 acts on [this gene product] [NetworKIN; PMID 17570479]
- Csnk1e acts on [this gene product] [NetworKIN; PMID 17570479]
- Gsk3b acts on [this gene product] [NetworKIN; PMID 17570479]
- Mapk1 acts on [this gene product] [NetworKIN; PMID 17570479]
- Rps6ka3 acts on [this gene product] [NetworKIN; PMID 17570479]
- Transcription factors without a cited paper, each regulates transcription of [this gene product]: A6HTZ6, Arid2, Nfkb1, Sp4 [ReMap, DoRothEA confidence D]; E2f4 [ARACNe-GTEx, RegNetwork, TRED, DoRothEA confidence D]; Egr1, Ets1, Fos, Foxp1, Prdm14, Spi1, Tfap2c [PAZAR, DoRothEA confidence D]; Rad21 [ENCODE-proximal]

Target: Atn1
Identifier: G3V7W3